Organism: Aquipseudomonas campi. Proteins placed by automatic annotation (unreviewed entries).

Sub-pathway: 1-deoxy-D-xylulose 5-phosphate from D-glyceraldehyde 3-phosphate and pyruvate
Step 1 of 1: 1-deoxy-D-xylulose-5-phosphate synthase (EC 2.2.1.7). Genes: dxs (HNE05_00735, A0A6M8FCX3)
  D-glyceraldehyde 3-phosphate + pyruvate + H(+) = 1-deoxy-D-xylulose 5-phosphate + CO2 [RHEA:12605]

Pathway: 1-deoxy-D-xylulose 5-phosphate biosynthesis (metabolic intermediate biosynthesis) in Aquipseudomonas campi.
